Peptidoglycan biosynthesis in Thermogemmata fonticola

Class: Cell wall biogenesis. Proteins placed by automatic annotation (unreviewed entries).

Member: UDP-N-acetylmuramate dehydrogenase (EC 1.3.1.98). Genes: murB (H0921_09705, A0A7V9ABW3)
  UDP-N-acetyl-alpha-D-muramate + NADP(+) = UDP-N-acetyl-3-O-(1-carboxyvinyl)-alpha-D-glucosamine + NADPH + H(+) [RHEA:12248]
